Fatty acid biosynthesis in Marihabitans asiaticum

Class: Lipid metabolism. Proteins placed by automatic annotation (unreviewed entries).

Member: beta-ketoacyl-[acyl-carrier-protein] synthase III (EC 2.3.1.180). Genes: fabH (FB557_2022, A0A560WAF5)
  malonyl-[ACP] + acetyl-CoA + H(+) = 3-oxobutanoyl-[ACP] + CO2 + CoA [RHEA:12080]
Member: beta-ketoacyl-[acyl-carrier-protein] synthase I (EC 2.3.1.41); beta-ketoacyl-[acyl-carrier-protein] synthase II (EC 2.3.1.179). Genes: FB557_2020 (A0A560WAF0)
  a fatty acyl-[ACP] + malonyl-[ACP] + H(+) = a 3-oxoacyl-[ACP] + holo-[ACP] + CO2 [RHEA:22836]
  (9Z)-hexadecenoyl-[ACP] + malonyl-[ACP] + H(+) = 3-oxo-(11Z)-octadecenoyl-[ACP] + holo-[ACP] + CO2 [RHEA:55040]
Other members. Genes: acpP (FB557_2021, A0A560WAR8)
